Carbohydrate-active enzymes of one genome, by CAZy family (locus or protein name [GenBank protein]).
Glycoside Hydrolases (GH) in 35 proteins; GlycosylTransferases (GT) in 50 proteins; Polysaccharide Lyases (PL) in 4 proteins; Carbohydrate Esterases (CE) in 3 proteins; Carbohydrate-Binding Modules (CBM) in 8 proteins

GH1 (1): ABRP31_003870 [XFB75583.1]
GH3 (5): ABRP31_022150 (BglX) [XFB71743.1]; ABRP31_017060 (NagZ) [XFB75689.1]; ABRP31_016405 [XFB70682.1]; ABRP31_018850 [XFB75705.1]; ABRP31_011560 [XFB75045.1]
GH8 (1): ABRP31_002475 (BcsZ) [XFB73355.1]
GH13 (4): ABRP31_014980 (TreS) [XFB70416.1]; ABRP31_016035 [XFB70612.1]; ABRP31_016030 (TreS) [XFB70611.1]; ABRP31_015605 [XFB70533.1]
GH15 (2): ABRP31_012060 [XFB75132.1]; ABRP31_015560 [XFB70524.1]
GH23 (3): ABRP31_017130 [XFB70817.1]; ABRP31_009625 [XFB74682.1]; ABRP31_020795 (MltF) [XFB71496.1]
GH23+CBM50+CBM50+CBM50 (1): ABRP31_018585 [XFB71088.1]
GH33 (2): ABRP31_018950 [XFB71155.1]; ABRP31_023210 [XFB71943.1]
GH39 (3): ABRP31_027480 [XFB72729.1]; ABRP31_017360 [XFB70861.1]; ABRP31_018240 [XFB71021.1]
GH73 (1): ABRP31_007805 (FlgJ) [XFB74344.1]
GH77 (1): ABRP31_015600 (MalQ) [XFB70532.1]
GH102 (1): ABRP31_002430 [XFB73346.1]
GH103 (2): ABRP31_001985 [XFB73265.1]; ABRP31_001955 (MltB) [XFB73259.1]
GH128 (1): ABRP31_018835 [XFB75704.1]
GH186 (2): ABRP31_027470 [XFB72727.1]; ABRP31_025415 [XFB72350.1]
GHnc (2): ABRP31_006930 [XFB74190.1]; ABRP31_007420 [XFB74278.1]
GT2 (14): ABRP31_006135 [XFB74047.1]; ABRP31_007825 [XFB74348.1]; ABRP31_016710 [XFB70739.1]; ABRP31_002465 (BcsA) [XFB73353.1]; ABRP31_002605 [XFB73381.1]; ABRP31_021360 [XFB71600.1]; ABRP31_024880 [XFB72252.1]; ABRP31_006235 [XFB74066.1]; ABRP31_002575 [XFB73375.1]; ABRP31_021080 [XFB71547.1]; ABRP31_004690 (Alg8) [XFB73771.1]; ABRP31_018205 [XFB71014.1]; ABRP31_025410 (MdoH) [XFB72349.1]; ABRP31_018230 [XFB71019.1]
GT2+GT2 (2): ABRP31_002590 [XFB73378.1]; ABRP31_007695 [XFB74325.1]
GT2+GT2+GTnc (1): ABRP31_007820 [XFB74347.1]
GT4 (14): ABRP31_018255 [XFB71024.1]; ABRP31_006230 [XFB74065.1]; ABRP31_006150 [XFB74050.1]; ABRP31_006140 [XFB74048.1]; ABRP31_018245 [XFB71022.1]; ABRP31_017365 [XFB70862.1]; ABRP31_024570 [XFB72195.1]; ABRP31_017370 [XFB70863.1]; ABRP31_018235 [XFB71020.1]; ABRP31_004365 [XFB73709.1]; ABRP31_006145 [XFB74049.1]; ABRP31_017355 [XFB70860.1]; ABRP31_024510 [XFB72183.1]; ABRP31_003860 [XFB73615.1]
GT5 (1): ABRP31_015590 (GlgA) [XFB70530.1]
GT9 (2): ABRP31_024580 (WaaF) [XFB72197.1]; ABRP31_024575 (WaaC) [XFB72196.1]
GT19 (1): ABRP31_020345 (LpxB) [XFB71409.1]
GT28 (1): ABRP31_022680 (MurG) [XFB71844.1]
GT30 (1): ABRP31_024440 (WaaA) [XFB72169.1]
GT35 (1): ABRP31_025430 [XFB72353.1]
GT51 (4): ABRP31_000760 (MtgA) [XFB73041.1]; ABRP31_025040 [XFB75764.1]; ABRP31_003395 (MrcB) [XFB73527.1]; ABRP31_023685 (PbpC) [XFB75749.1]
GT104 (1): ABRP31_006365 (EarP) [XFB74088.1]
GT119 (2): ABRP31_001950 (RodA) [XFB75574.1]; ABRP31_022685 (FtsW) [XFB71845.1]
GTnc (4): ABRP31_022375 [XFB71785.1]; ABRP31_024495 [XFB72180.1]; ABRP31_012625 [XFB75237.1]; ABRP31_015635 [XFB70539.1]
PL5 (1): ABRP31_004660 [XFB73765.1]
PL7 (3): ABRP31_011370 [XFB75008.1]; ABRP31_024780 [XFB72234.1]; ABRP31_018455 [XFB71063.1]
CE4 (2): ABRP31_026090 [XFB72479.1]; ABRP31_008165 (PuuE) [XFB74413.1]
CE11 (1): ABRP31_022650 (LpxC) [XFB71838.1]
CBM48+GH13 (3): ABRP31_015595 (TreZ) [XFB70531.1]; ABRP31_015615 (GlgX) [XFB70535.1]; ABRP31_016025 (GlgB) [XFB70610.1]
CBM50 (4): ABRP31_026470 (LysM) [XFB72549.1]; ABRP31_024300 [XFB72144.1]; ABRP31_020260 [XFB71392.1]; ABRP31_027705 [XFB72771.1]

The entry described above is Pseudomonas caspiana WHRI 7043.